L-proline degradation into L-glutamate in Rhabdonatronobacter sediminivivens

Class: Amino-acid degradation. Proteins placed by automatic annotation (unreviewed entries).

Sub-pathway: L-glutamate from L-proline
Step 2 of 2: L-glutamate gamma-semialdehyde dehydrogenase (EC 1.2.1.88); proline dehydrogenase (EC 1.5.5.2). Genes: putA (HUK65_12295, A0A7Z0I0R6)
  L-glutamate 5-semialdehyde + NAD(+) + H2O = L-glutamate + NADH + 2 H(+) [RHEA:30235]
  L-proline + a quinone = (S)-1-pyrroline-5-carboxylate + a quinol + H(+) [RHEA:23784]
